Regulon: ONIVA02G06550 targets
Species: Oryza nivara
Database: PlantRegMap
Method: promoter scan with the factor's binding motif, no further support

Genes with the motif in their promoter (646):
EPlONIG00000000155, EPlONIG00000000237, EPlONIG00000000341, EPlONIG00000000452, EPlONIG00000000796, EPlONIG00000000919, EPlONIG00000000920, EPlONIG00000000954, EPlONIG00000001222, EPlONIG00000001237, EPlONIG00000001238, EPlONIG00000001345, EPlONIG00000001346, EPlONIG00000001522, EPlONIG00000001558, EPlONIG00000001846, EPlONIG00000001947, ONIVA01G00080, ONIVA01G01070, ONIVA01G01080, ONIVA01G02000, ONIVA01G02600, ONIVA01G02670, ONIVA01G04110, ONIVA01G04500,
ONIVA01G04750, ONIVA01G04840, ONIVA01G04950, ONIVA01G05720, ONIVA01G05880, ONIVA01G06430, ONIVA01G07240, ONIVA01G07290, ONIVA01G07420, ONIVA01G09240, ONIVA01G09270, ONIVA01G09370, ONIVA01G09940, ONIVA01G11820, ONIVA01G12960, ONIVA01G14020, ONIVA01G14660, ONIVA01G14670, ONIVA01G15070, ONIVA01G15320, ONIVA01G15520, ONIVA01G16940, ONIVA01G18560, ONIVA01G19390, ONIVA01G19670,
ONIVA01G19980, ONIVA01G20720, ONIVA01G21530, ONIVA01G22210, ONIVA01G22380, ONIVA01G22490, ONIVA01G22800, ONIVA01G23010, ONIVA01G23250, ONIVA01G23400, ONIVA01G24000, ONIVA01G24490, ONIVA01G24770, ONIVA01G24950, ONIVA01G25380, ONIVA01G25910, ONIVA01G26440, ONIVA01G27860, ONIVA01G28030, ONIVA01G28070, ONIVA01G28130, ONIVA01G28390, ONIVA01G28730, ONIVA01G29310, ONIVA01G29630,
ONIVA01G29950, ONIVA01G30640, ONIVA01G30760, ONIVA01G31870, ONIVA01G32280, ONIVA01G33520, ONIVA01G34210, ONIVA01G34500, ONIVA01G34510, ONIVA01G35190, ONIVA01G38310, ONIVA01G39340, ONIVA01G40020, ONIVA01G40670, ONIVA01G40690, ONIVA01G40900, ONIVA01G41650, ONIVA01G41770, ONIVA01G43510, ONIVA01G43640, ONIVA01G45300, ONIVA01G45330, ONIVA01G46310, ONIVA01G48920, ONIVA01G49470,
ONIVA01G49710, ONIVA01G50720, ONIVA01G51160, ONIVA01G51720, ONIVA01G52020, ONIVA01G52120, ONIVA02G00230, ONIVA02G00330, ONIVA02G00370, ONIVA02G00590, ONIVA02G01000, ONIVA02G01180, ONIVA02G02690, ONIVA02G03180, ONIVA02G03200, ONIVA02G03660, ONIVA02G03800, ONIVA02G03820, ONIVA02G04000, ONIVA02G04900, ONIVA02G08530, ONIVA02G09160, ONIVA02G09600, ONIVA02G10050, ONIVA02G10500,
ONIVA02G13130, ONIVA02G13300, ONIVA02G13360, ONIVA02G14560, ONIVA02G14670, ONIVA02G14900, ONIVA02G15160, ONIVA02G16020, ONIVA02G16450, ONIVA02G16600, ONIVA02G16690, ONIVA02G16990, ONIVA02G17400, ONIVA02G17590, ONIVA02G18430, ONIVA02G18570, ONIVA02G18720, ONIVA02G18920, ONIVA02G19100, ONIVA02G19270, ONIVA02G19290, ONIVA02G19720, ONIVA02G19960, ONIVA02G20180, ONIVA02G20610,
ONIVA02G20830, ONIVA02G20960, ONIVA02G21420, ONIVA02G21490, ONIVA02G21570, ONIVA02G21940, ONIVA02G22030, ONIVA02G22800, ONIVA02G23490, ONIVA02G24640, ONIVA02G24860, ONIVA02G25360, ONIVA02G25460, ONIVA02G25670, ONIVA02G26300, ONIVA02G26420, ONIVA02G27550, ONIVA02G27610, ONIVA02G28140, ONIVA02G28980, ONIVA02G30420, ONIVA02G31110, ONIVA02G33860, ONIVA02G33900, ONIVA02G34250,
ONIVA02G34320, ONIVA02G34880, ONIVA02G35910, ONIVA02G37730, ONIVA02G38470, ONIVA03G01140, ONIVA03G01160, ONIVA03G02030, ONIVA03G02380, ONIVA03G02770, ONIVA03G03270, ONIVA03G04940, ONIVA03G04960, ONIVA03G05520, ONIVA03G05530, ONIVA03G05880, ONIVA03G06290, ONIVA03G06340, ONIVA03G06860, ONIVA03G08010, ONIVA03G08530, ONIVA03G08650, ONIVA03G08940, ONIVA03G08950, ONIVA03G09120,
ONIVA03G09410, ONIVA03G09630, ONIVA03G10790, ONIVA03G11230, ONIVA03G12920, ONIVA03G15310, ONIVA03G15320, ONIVA03G15700, ONIVA03G15740, ONIVA03G15820, ONIVA03G16300, ONIVA03G16730, ONIVA03G17480, ONIVA03G18340, ONIVA03G18480, ONIVA03G18810, ONIVA03G20340, ONIVA03G20390, ONIVA03G21230, ONIVA03G22940, ONIVA03G23440, ONIVA03G23470, ONIVA03G23990, ONIVA03G24050, ONIVA03G24600,
ONIVA03G26040, ONIVA03G26860, ONIVA03G28740, ONIVA03G28880, ONIVA03G29360, ONIVA03G30910, ONIVA03G32060, ONIVA03G33320, ONIVA03G33480, ONIVA03G34430, ONIVA03G35170, ONIVA03G35630, ONIVA03G35680, ONIVA03G35930, ONIVA03G36380, ONIVA03G36640, ONIVA03G37640, ONIVA03G38510, ONIVA03G39020, ONIVA03G39520, ONIVA03G40180, ONIVA03G41330, ONIVA03G42070, ONIVA03G42080, ONIVA03G42290,
ONIVA03G43210, ONIVA03G43790, ONIVA04G00130, ONIVA04G00400, ONIVA04G00450, ONIVA04G02040, ONIVA04G02070, ONIVA04G02760, ONIVA04G02780, ONIVA04G02870, ONIVA04G04570, ONIVA04G04690, ONIVA04G05290, ONIVA04G05370, ONIVA04G07030, ONIVA04G07460, ONIVA04G08090, ONIVA04G08300, ONIVA04G09220, ONIVA04G09840, ONIVA04G10720, ONIVA04G12460, ONIVA04G12550, ONIVA04G12610, ONIVA04G14700,
ONIVA04G14900, ONIVA04G14910, ONIVA04G15940, ONIVA04G16390, ONIVA04G17230, ONIVA04G18470, ONIVA04G18530, ONIVA04G19540, ONIVA04G20230, ONIVA04G20320, ONIVA04G20550, ONIVA04G20560, ONIVA04G21050, ONIVA04G21850, ONIVA04G22190, ONIVA04G23260, ONIVA04G23350, ONIVA04G23910, ONIVA04G24060, ONIVA04G24280, ONIVA04G25000, ONIVA04G25660, ONIVA04G25710, ONIVA04G26870, ONIVA04G27320,
ONIVA04G27910, ONIVA04G27920, ONIVA04G28420, ONIVA04G28920, ONIVA04G29170, ONIVA05G01410, ONIVA05G01520, ONIVA05G02160, ONIVA05G02220, ONIVA05G03780, ONIVA05G04580, ONIVA05G05520, ONIVA05G06220, ONIVA05G06600, ONIVA05G07430, ONIVA05G07500, ONIVA05G07510, ONIVA05G08190, ONIVA05G08620, ONIVA05G10900, ONIVA05G11610, ONIVA05G11920, ONIVA05G12130, ONIVA05G12640, ONIVA05G13340,
ONIVA05G14820, ONIVA05G15450, ONIVA05G16660, ONIVA05G16820, ONIVA05G16860, ONIVA05G17560, ONIVA05G18230, ONIVA05G18600, ONIVA05G20220, ONIVA05G20230, ONIVA05G20880, ONIVA05G21150, ONIVA05G21650, ONIVA05G22250, ONIVA05G23700, ONIVA05G24610, ONIVA05G24710, ONIVA05G26090, ONIVA05G26520, ONIVA05G27250, ONIVA05G27650, ONIVA05G28080, ONIVA05G28450, ONIVA05G30240, ONIVA06G00780,
ONIVA06G01050, ONIVA06G01510, ONIVA06G04610, ONIVA06G05470, ONIVA06G06240, ONIVA06G06920, ONIVA06G07230, ONIVA06G08130, ONIVA06G09270, ONIVA06G10190, ONIVA06G10480, ONIVA06G10590, ONIVA06G10970, ONIVA06G11750, ONIVA06G13270, ONIVA06G13380, ONIVA06G14800, ONIVA06G16620, ONIVA06G17170, ONIVA06G18240, ONIVA06G18830, ONIVA06G19160, ONIVA06G19200, ONIVA06G19620, ONIVA06G20490,
ONIVA06G20960, ONIVA06G21050, ONIVA06G21680, ONIVA06G21710, ONIVA06G22400, ONIVA06G23690, ONIVA06G23890, ONIVA06G24640, ONIVA06G25300, ONIVA06G25760, ONIVA06G25990, ONIVA06G26970, ONIVA06G27630, ONIVA06G28930, ONIVA06G29180, ONIVA06G29330, ONIVA06G29790, ONIVA06G30090, ONIVA06G30120, ONIVA06G31120, ONIVA07G00460, ONIVA07G00740, ONIVA07G02860, ONIVA07G02930, ONIVA07G04290,
ONIVA07G04420, ONIVA07G04520, ONIVA07G04560, ONIVA07G05090, ONIVA07G06400, ONIVA07G06580, ONIVA07G06860, ONIVA07G07650, ONIVA07G07900, ONIVA07G07960, ONIVA07G08180, ONIVA07G09360, ONIVA07G10720, ONIVA07G11150, ONIVA07G11880, ONIVA07G12590, ONIVA07G12690, ONIVA07G13420, ONIVA07G14520, ONIVA07G14580, ONIVA07G14790, ONIVA07G14840, ONIVA07G15660, ONIVA07G16460, ONIVA07G16860,
ONIVA07G18330, ONIVA07G19800, ONIVA07G20970, ONIVA07G21390, ONIVA07G21510, ONIVA07G21640, ONIVA07G21650, ONIVA07G22570, ONIVA07G24800, ONIVA07G24820, ONIVA07G24830, ONIVA07G24860, ONIVA07G24920, ONIVA07G26400, ONIVA08G00630, ONIVA08G01140, ONIVA08G02620, ONIVA08G03010, ONIVA08G03200, ONIVA08G03590, ONIVA08G04160, ONIVA08G04720, ONIVA08G05320, ONIVA08G05400, ONIVA08G06540,
ONIVA08G07670, ONIVA08G08150, ONIVA08G09460, ONIVA08G10510, ONIVA08G10690, ONIVA08G10790, ONIVA08G10830, ONIVA08G11120, ONIVA08G11360, ONIVA08G12240, ONIVA08G12450, ONIVA08G12730, ONIVA08G14580, ONIVA08G15060, ONIVA08G15260, ONIVA08G16510, ONIVA08G16790, ONIVA08G17450, ONIVA08G19100, ONIVA08G19710, ONIVA08G20070, ONIVA08G20440, ONIVA08G22660, ONIVA08G23290, ONIVA08G23780,
ONIVA08G24710, ONIVA08G25370, ONIVA08G26850, ONIVA09G00030, ONIVA09G00910, ONIVA09G01340, ONIVA09G03240, ONIVA09G03910, ONIVA09G03990, ONIVA09G04100, ONIVA09G04110, ONIVA09G04490, ONIVA09G04680, ONIVA09G04700, ONIVA09G04740, ONIVA09G05210, ONIVA09G05220, ONIVA09G05780, ONIVA09G06360, ONIVA09G06730, ONIVA09G06810, ONIVA09G07210, ONIVA09G07660, ONIVA09G08030, ONIVA09G08060,
ONIVA09G08920, ONIVA09G10040, ONIVA09G10090, ONIVA09G11400, ONIVA09G11410, ONIVA09G11900, ONIVA09G13620, ONIVA09G13710, ONIVA09G13890, ONIVA09G14540, ONIVA09G14630, ONIVA09G15530, ONIVA09G15610, ONIVA09G16430, ONIVA09G16810, ONIVA09G17080, ONIVA09G17260, ONIVA09G17640, ONIVA09G18060, ONIVA09G18820, ONIVA09G19700, ONIVA09G20640, ONIVA10G00840, ONIVA10G01210, ONIVA10G01450,
ONIVA10G01800, ONIVA10G04980, ONIVA10G05500, ONIVA10G05640, ONIVA10G05760, ONIVA10G05820, ONIVA10G06100, ONIVA10G07030, ONIVA10G09570, ONIVA10G10550, ONIVA10G12550, ONIVA10G14070, ONIVA10G14870, ONIVA10G15340, ONIVA10G15790, ONIVA10G15850, ONIVA10G16000, ONIVA10G16230, ONIVA10G19140, ONIVA10G19320, ONIVA10G19400, ONIVA10G20860, ONIVA10G20930, ONIVA10G21240, ONIVA10G21340,
ONIVA10G22190, ONIVA10G22200, ONIVA11G00040, ONIVA11G00990, ONIVA11G01140, ONIVA11G02220, ONIVA11G03220, ONIVA11G03500, ONIVA11G04980, ONIVA11G05530, ONIVA11G07770, ONIVA11G07780, ONIVA11G08630, ONIVA11G08660, ONIVA11G09520, ONIVA11G09780, ONIVA11G10270, ONIVA11G10490, ONIVA11G10720, ONIVA11G11060, ONIVA11G11090, ONIVA11G11450, ONIVA11G11880, ONIVA11G12250, ONIVA11G12450,
ONIVA11G14020, ONIVA11G14120, ONIVA11G14210, ONIVA11G15810, ONIVA11G16020, ONIVA11G16100, ONIVA11G17110, ONIVA11G18440, ONIVA11G19100, ONIVA11G19270, ONIVA11G19860, ONIVA11G19880, ONIVA11G20200, ONIVA11G20450, ONIVA11G21720, ONIVA11G21990, ONIVA11G22390, ONIVA12G00280, ONIVA12G00510, ONIVA12G01220, ONIVA12G01380, ONIVA12G01520, ONIVA12G01810, ONIVA12G02190, ONIVA12G02330,
ONIVA12G02800, ONIVA12G02810, ONIVA12G02870, ONIVA12G03230, ONIVA12G03300, ONIVA12G03330, ONIVA12G03660, ONIVA12G04030, ONIVA12G05330, ONIVA12G05350, ONIVA12G05420, ONIVA12G05720, ONIVA12G05730, ONIVA12G05970, ONIVA12G06020, ONIVA12G06770, ONIVA12G07340, ONIVA12G07500, ONIVA12G08040, ONIVA12G08800, ONIVA12G09120, ONIVA12G09160, ONIVA12G09330, ONIVA12G09640, ONIVA12G10170,
ONIVA12G10440, ONIVA12G10990, ONIVA12G11520, ONIVA12G11610, ONIVA12G12120, ONIVA12G12870, ONIVA12G12950, ONIVA12G12990, ONIVA12G14400, ONIVA12G14480, ONIVA12G15000, ONIVA12G15010, ONIVA12G15450, ONIVA12G15700, ONIVA12G16140, ONIVA12G16560, ONIVA12G16820, ONIVA12G16960, ONIVA12G17600, ONIVA12G18090, ONIVA12G18470
